Unassigned in Cutibacterium acnes PA 30 2 L1
Subsystem of AGORA2 Cutibacterium acnes PA 30 2 L1, a genome-scale metabolic model of Cutibacterium acnes PA 30 2 L1, version 2.01. It holds 5 reactions and 28 genes.

1. Propanoate:CoA ligase (AMP-forming) irreversible (r0318i)
   ATP + H+ + Propionate -> Propinol adenylate + Diphosphate  (cytosol)
   Genes: Cutibacterium_acnes_PA_30_2_L1__.RAST.CDS.961 or Cutibacterium_acnes_PA_30_2_L1__.RAST.CDS.960 or Cutibacterium_acnes_PA_30_2_L1__.RAST.CDS.962

2. Propinol Adenylate:Coa Ligase (AMP-Forming) Ec:6.2.1.17 Ec:6.2.1.1 (r0220)
   Propinol adenylate + CoA <-> AMP + H+ + Propanoyl-CoA  (cytosol)
   Genes: Cutibacterium_acnes_PA_30_2_L1__.RAST.CDS.961 or Cutibacterium_acnes_PA_30_2_L1__.RAST.CDS.960 or Cutibacterium_acnes_PA_30_2_L1__.RAST.CDS.962

3. ATP:(R)-Glycerate 3-Phosphotransferase Ec:2.7.1.31 (r0339)
   ATP + D-glycerate -> 3-Phospho-D-glycerate + ADP + H+  (cytosol)
   Genes: Cutibacterium_acnes_PA_30_2_L1__.RAST.CDS.916 or Cutibacterium_acnes_PA_30_2_L1__.RAST.CDS.1752 or Cutibacterium_acnes_PA_30_2_L1__.RAST.CDS.2107 or Cutibacterium_acnes_PA_30_2_L1__.RAST.CDS.262 or Cutibacterium_acnes_PA_30_2_L1__.RAST.CDS.47 or Cutibacterium_acnes_PA_30_2_L1__.RAST.CDS.909 or Cutibacterium_acnes_PA_30_2_L1__.RAST.CDS.2427 or Cutibacterium_acnes_PA_30_2_L1__.RAST.CDS.1794 or Cutibacterium_acnes_PA_30_2_L1__.RAST.CDS.2408 or Cutibacterium_acnes_PA_30_2_L1__.RAST.CDS.1336 or Cutibacterium_acnes_PA_30_2_L1__.RAST.CDS.906 or Cutibacterium_acnes_PA_30_2_L1__.RAST.CDS.182 or Cutibacterium_acnes_PA_30_2_L1__.RAST.CDS.155 or Cutibacterium_acnes_PA_30_2_L1__.RAST.CDS.1154 or Cutibacterium_acnes_PA_30_2_L1__.RAST.CDS.918 or Cutibacterium_acnes_PA_30_2_L1__.RAST.CDS.419 or Cutibacterium_acnes_PA_30_2_L1__.RAST.CDS.1370 or Cutibacterium_acnes_PA_30_2_L1__.RAST.CDS.726 or Cutibacterium_acnes_PA_30_2_L1__.RAST.CDS.2333 or Cutibacterium_acnes_PA_30_2_L1__.RAST.CDS.1291 or Cutibacterium_acnes_PA_30_2_L1__.RAST.CDS.955 or Cutibacterium_acnes_PA_30_2_L1__.RAST.CDS.1145 or Cutibacterium_acnes_PA_30_2_L1__.RAST.CDS.1047 or Cutibacterium_acnes_PA_30_2_L1__.RAST.CDS.985

4. Isocitrate:NADP+ Oxidoreductase (Decarboxylating) Ec:1.1.1.42 (r0422)
   Isocitrate + NADP+ <-> oxalatosuccinate(3-) + H+ + NADPH  (cytosol)
   Genes: Cutibacterium_acnes_PA_30_2_L1__.RAST.CDS.1837

5. Oxalosuccinate:NADP+ Oxidoreductase (Decarboxylating) Ec:1.1.1.42 (r0082)
   oxalatosuccinate(3-) + H+ -> 2-Oxoglutarate + CO2  (cytosol)
   Genes: Cutibacterium_acnes_PA_30_2_L1__.RAST.CDS.1837

Genes: Cutibacterium_acnes_PA_30_2_L1__.RAST.CDS.1837, Cutibacterium_acnes_PA_30_2_L1__.RAST.CDS.961, Cutibacterium_acnes_PA_30_2_L1__.RAST.CDS.960, Cutibacterium_acnes_PA_30_2_L1__.RAST.CDS.962, Cutibacterium_acnes_PA_30_2_L1__.RAST.CDS.916, Cutibacterium_acnes_PA_30_2_L1__.RAST.CDS.1752, Cutibacterium_acnes_PA_30_2_L1__.RAST.CDS.2107, Cutibacterium_acnes_PA_30_2_L1__.RAST.CDS.262, Cutibacterium_acnes_PA_30_2_L1__.RAST.CDS.47, Cutibacterium_acnes_PA_30_2_L1__.RAST.CDS.909, Cutibacterium_acnes_PA_30_2_L1__.RAST.CDS.2427, Cutibacterium_acnes_PA_30_2_L1__.RAST.CDS.1794, Cutibacterium_acnes_PA_30_2_L1__.RAST.CDS.2408, Cutibacterium_acnes_PA_30_2_L1__.RAST.CDS.1336, Cutibacterium_acnes_PA_30_2_L1__.RAST.CDS.906, Cutibacterium_acnes_PA_30_2_L1__.RAST.CDS.182, Cutibacterium_acnes_PA_30_2_L1__.RAST.CDS.155, Cutibacterium_acnes_PA_30_2_L1__.RAST.CDS.1154, Cutibacterium_acnes_PA_30_2_L1__.RAST.CDS.918, Cutibacterium_acnes_PA_30_2_L1__.RAST.CDS.419, Cutibacterium_acnes_PA_30_2_L1__.RAST.CDS.1370, Cutibacterium_acnes_PA_30_2_L1__.RAST.CDS.726, Cutibacterium_acnes_PA_30_2_L1__.RAST.CDS.2333, Cutibacterium_acnes_PA_30_2_L1__.RAST.CDS.1291, Cutibacterium_acnes_PA_30_2_L1__.RAST.CDS.955, Cutibacterium_acnes_PA_30_2_L1__.RAST.CDS.1145, Cutibacterium_acnes_PA_30_2_L1__.RAST.CDS.1047, Cutibacterium_acnes_PA_30_2_L1__.RAST.CDS.985